Butanoate metabolism - Kosakonia sacchari
KEGG pathway ksa00650
Organism: Kosakonia sacchari (Prokaryotes > Bacteria > Enterobacteria > Kosakonia)
Genes are placed on KEGG's reference pathway by orthology. The organism may not use every step.
Class: Metabolism > Carbohydrate metabolism

## Reactions
* Acetyl-CoA <=> Acetoacetyl-CoA. 2 Acetyl-CoA <=> CoA + Acetoacetyl-CoA (R00238, EC 2.3.1.9). Catalysed by acetyl-CoA C-acetyltransferase: C813_19850, C813_24620.
* Succinate <=> Fumarate. Quinone + Succinate <=> Hydroquinone + Fumarate (R02164, EC 1.3.5.1). Catalysed by succinate dehydrogenase flavoprotein subunit: C813_08145; succinate dehydrogenase iron-sulfur subunit: C813_08140; succinate dehydrogenase cytochrome b subunit: sdhC (C813_08155); succinate dehydrogenase membrane anchor subunit: C813_08150; succinate dehydrogenase flavoprotein subunit: C813_13025; succinate dehydrogenase iron-sulfur subunit: C813_13030; succinate dehydrogenase subunit C: C813_13035.
* Butanal => Butanoyl-CoA. Butanal + CoA + NAD+ <=> Butanoyl-CoA + NADH + H+ (R01172, EC 1.2.1.10). Catalysed by acetaldehyde dehydrogenase / alcohol dehydrogenase: C813_02295.
* Butanoyl-CoA <=> Butanoylphosphate. Butanoyl-CoA + Orthophosphate <=> CoA + Butanoylphosphate (R01174, EC 2.3.1.19). Catalysed by phosphate butyryltransferase: C813_04380.
* Crotonoyl-CoA => Butanoyl-CoA. Butanoyl-CoA + NAD+ <=> Crotonoyl-CoA + NADH + H+ (R01171, EC 1.3.1.44). Catalysed by enoyl-[acyl-carrier protein] reductase / trans-2-enoyl-CoA reductase (NAD+): C813_04360.
* Butanoic acid <=> Butanoylphosphate. ATP + Butanoic acid <=> ADP + Butanoylphosphate (R01688, EC 2.7.2.7). Catalysed by butyrate kinase: C813_04385.
* Crotonoyl-CoA <=> (S)-3-Hydroxybutanoyl-CoA. (S)-3-Hydroxybutanoyl-CoA <=> Crotonoyl-CoA + H2O (R03026, EC 4.2.1.17). Catalysed by 3-hydroxyacyl-CoA dehydrogenase / enoyl-CoA hydratase / 3-hydroxybutyryl-CoA epimerase: C813_26280; 3-hydroxyacyl-CoA dehydrogenase / enoyl-CoA hydratase / 3-hydroxybutyryl-CoA epimerase / enoyl-CoA isomerase: C813_14315.
* (S)-3-Hydroxybutanoyl-CoA <=> Acetoacetyl-CoA. (S)-3-Hydroxybutanoyl-CoA + NAD+ <=> Acetoacetyl-CoA + NADH + H+ (R01975, EC 1.1.1.35). Catalysed by 3-hydroxyacyl-CoA dehydrogenase / enoyl-CoA hydratase / 3-hydroxybutyryl-CoA epimerase: C813_26280; 3-hydroxyacyl-CoA dehydrogenase / enoyl-CoA hydratase / 3-hydroxybutyryl-CoA epimerase / enoyl-CoA isomerase: C813_14315.
* (S)-3-Hydroxybutanoyl-CoA <=> (R)-3-Hydroxybutanoyl-CoA (R03276, EC 5.1.2.3). Catalysed by 3-hydroxyacyl-CoA dehydrogenase / enoyl-CoA hydratase / 3-hydroxybutyryl-CoA epimerase: C813_26280; 3-hydroxyacyl-CoA dehydrogenase / enoyl-CoA hydratase / 3-hydroxybutyryl-CoA epimerase / enoyl-CoA isomerase: C813_14315.
* (R)-3-Hydroxybutanoyl-CoA <=> Acetoacetyl-CoA. (R)-3-Hydroxybutanoyl-CoA + NADP+ <=> Acetoacetyl-CoA + NADPH + H+ (R01977, EC 1.1.1.36). Catalysed by acetoacetyl-CoA reductase: C813_04375.
* (R)-3-Hydroxybutanoyl-CoA <=> Crotonoyl-CoA. (R)-3-Hydroxybutanoyl-CoA <=> Crotonoyl-CoA + H2O (R03027, EC 4.2.1.55). Catalysed by 3-hydroxybutyryl-CoA dehydratase: C813_04365.

## Modules complete in this genome
* GABA (gamma-Aminobutyrate) shunt (M00027)
